A KEGG organism pathway
Organism: Meiothermus ruber DSM 1279 (Prokaryotes > Bacteria > Deinococcota > Meiothermus)
Genes are placed on KEGG's reference pathway by orthology. The organism may not use every step.

Genes:
  Mrub_0860: single-stranded-DNA-specific exonuclease RecJ [K07462; EC 3.1.-.-]
  Mrub_1777: single-strand binding protein [K03111]
  Mrub_2524: single-strand binding protein [K03111]
  Mrub_2998: DNA replication and repair protein RecF [K03629]
  Mrub_0701: Recombinational DNA repair protein (RecF pathway) [K03584]
  Mrub_1153: recombination protein RecR [K06187]
  Mrub_0745: recA protein [K03553]
  Mrub_2285: DNA polymerase I [K02335; EC 2.7.7.7]
  Mrub_1797: Holliday junction DNA helicase RuvA [K03550]
  Mrub_0881: Holliday junction DNA helicase RuvB [K03551; EC 5.6.2.4]
  Mrub_2011: crossover junction endodeoxyribonuclease RuvC [K01159; EC 3.1.21.10]
  Mrub_2192: ATP-dependent DNA helicase RecG [K03655; EC 5.6.2.4]
  Mrub_2126: DNA polymerase III, alpha subunit [K02337; EC 2.7.7.7]
  Mrub_0002: DNA polymerase III, beta subunit [K02338; EC 2.7.7.7]
  Mrub_3026: DNA polymerase III, subunits gamma and tau [K02343; EC 2.7.7.7]
  Mrub_2387: DNA polymerase III, delta subunit [K02340; EC 2.7.7.7]
  Mrub_1761: DNA polymerase III gamma/tau subunits [K02341; EC 2.7.7.7]
  Mrub_1295: Exonuclease RNase T and DNA polymerase III [K02342; EC 2.7.7.7]
  Mrub_1501: DNA-directed DNA polymerase [K02342; EC 2.7.7.7]
  Mrub_3001: primosomal protein N' [K04066; EC 5.6.2.4]

The pathway described above: Homologous recombination - Meiothermus ruber DSM 1279
KEGG pathway mrb03440
Class: Genetic Information Processing > Replication and repair
